A KEGG organism pathway
Organism: Pediococcus claussenii (Prokaryotes > Bacteria > Bacilli > Pediococcus)
Genes are placed on KEGG's reference pathway by orthology. The organism may not use every step.

[Reactions]
  L-Asparagine => L-Aspartate. L-Asparagine + H2O <=> L-Aspartate + Ammonia (R00485, EC 3.5.1.1). Catalysed by L-asparaginase: PECL_439.
  Glycine <=> L-Serine. 5,10-Methylenetetrahydrofolate + Glycine + H2O <=> Tetrahydrofolate + L-Serine (R00945, EC 2.1.2.1). Catalysed by glycine hydroxymethyltransferase: PECL_659.

Name of this pathway: Cyanoamino acid metabolism - Pediococcus claussenii
KEGG pathway pce00460
Class: Metabolism > Metabolism of other amino acids
